Virion - Human immunodeficiency virus - Haliotis cracherodii (black abalone)
KEGG pathway hcra03260
Organism: Haliotis cracherodii (black abalone) (Eukaryotes > Animals > other Protostomes > Mollusks)
Genes are placed on KEGG's reference pathway by orthology. The organism may not use every step.
Only part of this genome's gene assignments is listed here.
Class: Genetic Information Processing > Information processing in viruses

## Genes
139457606: C-X-C chemokine receptor type 4 [K04189]
